A KEGG organism pathway
Organism: Phyllobacterium meliloti (Prokaryotes > Bacteria > Alphaproteobacteria > Phyllobacterium)
Derived from the reference map by orthology, which does not show that the pathway is active here.
Only part of this genome's gene assignments is listed here.

Reactions
- 5-Carboxy-2-pentenoyl-CoA => (3S)-3-Hydroxyadipyl-CoA. 5-Carboxy-2-pentenoyl-CoA + H2O <=> (3S)-3-Hydroxyadipyl-CoA (R06942, EC 4.2.1.17). Catalysed by enoyl-CoA hydratase: LLE53_023780.

The pathway described above: Caprolactam degradation - Phyllobacterium meliloti
KEGG pathway pmel00930
Class: Metabolism > Xenobiotics biodegradation and metabolism
